AGORA2 Bacteroides sp 1 1 6: Terpenoid backbone biosynthesis
Organism: Bacteroides sp 1 1 6
10 reactions and 9 genes.

reaction | equation | compartment | EC | gene rule | PMID
DXPS: 1-deoxy-D-xylulose 5-phosphate synthase | Glyceraldehyde 3-phosphate + H+ + Pyruvate => CO2 + 1-deoxy-D-xylulose 5-phosphate | cytosol | 4.1.3.37 | 469586.3.2313.peg or 469586.3.4441.peg | -
DXPRIr: 1-deoxy-D-xylulose reductoisomerase, reversible | 1-deoxy-D-xylulose 5-phosphate + H+ + NADPH <=> 2-C-methyl-D-erythritol 4-phosphate + NADP+ | cytosol | 1.1.1.267 | 469586.3.peg.3192 | -
MEPCT: 2-C-methyl-D-erythritol 4-phosphate cytidylyltransferase | 2-C-methyl-D-erythritol 4-phosphate + CTP + H+ => 4-(cytidine 5-diphospho)-2-C-methyl-D-erythritol + Diphosphate | cytosol | 2.7.7.60 | 469586.3.peg.1413 or 469586.3.peg.2501 | -
CDPMEK: 4-(cytidine 5-diphospho)-2-C-methyl-D-erythritol kinase | 4-(cytidine 5-diphospho)-2-C-methyl-D-erythritol + ATP => 2-phospho-4-(cytidine 5-diphospho)-2-C-methyl-D-erythritol + ADP + H+ | cytosol | 2.7.1.148 | 469586.3.peg.912 | -
MECDPS: 2-C-methyl-D-erythritol 2,4-cyclodiphosphate synthase | 2-phospho-4-(cytidine 5-diphospho)-2-C-methyl-D-erythritol => 2-C-methyl-D-erythritol 2,4-cyclodiphosphate + CMP | cytosol | 4.6.1.12 | 469586.3.peg.2540 | -
MECDPDH2: 2C-methyl-D-erythritol 2,4 cyclodiphosphate dehydratase | 2-C-methyl-D-erythritol 2,4-cyclodiphosphate + NADH => 1-hydroxy-2-methyl-2-(E)-butenyl 4-diphosphate + H2O + NAD+ | cytosol | 1.17.7.1 | 469586.3.peg.4658 | -
DMPPS: 1-hydroxy-2-methyl-2-(E)-butenyl 4-diphosphate reductase (dmpp) | 1-hydroxy-2-methyl-2-(E)-butenyl 4-diphosphate + H+ + NADH => Dimethylallyl diphosphate + H2O + NAD+ | cytosol | 1.17.1.2 | 469586.3.peg.3297 | -
DMPPS2r: 4-hydroxy-3-methylbut-2-enyl diphosphate reductase (NADP), reversible | 1-hydroxy-2-methyl-2-(E)-butenyl 4-diphosphate + H+ + NADPH <=> Dimethylallyl diphosphate + H2O + NADP+ | cytosol | 1.17.1.2 | 469586.3.peg.3297 | -
IPDPS: 1-hydroxy-2-methyl-2-(E)-butenyl 4-diphosphate reductase (ipdp) | 1-hydroxy-2-methyl-2-(E)-butenyl 4-diphosphate + H+ + NADH => H2O + Isopentenyl diphosphate + NAD+ | cytosol | 1.17.1.2 | 469586.3.peg.3297 | -
IPDPS2: isopentenyl-diphosphateNAD(P)+ oxidoreductase | 1-hydroxy-2-methyl-2-(E)-butenyl 4-diphosphate + H+ + NADPH => H2O + Isopentenyl diphosphate + NADP+ | cytosol | 1.17.1.2 | 469586.3.peg.3297 | -

Genes: 469586.3.peg.912, 469586.3.peg.3297, 469586.3.peg.3192, 469586.3.2313.peg, 469586.3.4441.peg, 469586.3.peg.4658, 469586.3.peg.2540, 469586.3.peg.1413, 469586.3.peg.2501